Organism: Umbelopsis isabellina. Proteins placed by automatic annotation (unreviewed entries).

Other members. Genes: INT43_005939 (A0A8H7UAY7), INT43_007815 (A0A8H7UEP7), INT43_007488 (A0A8H7UI45)

Pathway: protein sumoylation (protein modification) in Umbelopsis isabellina.
